Organism: Tautonia sociabilis. Proteins placed by automatic annotation (unreviewed entries).

Member: molybdopterin adenylyltransferase (EC 2.7.7.75). Genes: TsocGM_05785 (A0A432MNK2)
  molybdopterin + ATP + H(+) = adenylyl-molybdopterin + diphosphate [RHEA:31331]
Member: molybdopterin molybdotransferase (EC 2.10.1.1). Genes: TsocGM_11955 (A0A432MKA8)
  adenylyl-molybdopterin + molybdate = Mo-molybdopterin + AMP + H(+) [RHEA:35047]
Member: GTP 3',8-cyclase (EC 4.1.99.22). Genes: moaA (TsocGM_25095, A0A432MC03)
  GTP + AH2 + S-adenosyl-L-methionine = (8S)-3',8-cyclo-7,8-dihydroguanosine 5'-triphosphate + 5'-deoxyadenosine + L-methionine + A + H(+) [RHEA:49576]
Member: cyclic pyranopterin monophosphate synthase (EC 4.6.1.17). Genes: moaC (TsocGM_05080, A0A432MNT3)
  (8S)-3',8-cyclo-7,8-dihydroguanosine 5'-triphosphate = cyclic pyranopterin phosphate + diphosphate [RHEA:49580]
Other members. Genes: TsocGM_25105 (A0A432MD49)

Pathway: molybdopterin biosynthesis (cofactor biosynthesis) in Tautonia sociabilis.
